A KEGG organism pathway
Organism: Jeotgalibaca sp. PTS2502 (Prokaryotes > Bacteria > Bacilli > Jeotgalibaca)
Genes are placed on KEGG's reference pathway by orthology. The organism may not use every step.

[Genes]
- BW721_03305: endonuclease III [K10773; EC 3.2.2.-, 4.2.99.18]
- BW721_00870: uracil-DNA glycosylase [K03648; EC 3.2.2.27]
- BW721_05660: A/G-specific adenine glycosylase [K03575; EC 3.2.2.31]
- BW721_02930: 3-methyladenine DNA glycosylase [K03652; EC 3.2.2.21]
- BW721_05350: DNA-formamidopyrimidine glycosylase [K10563; EC 3.2.2.23, 4.2.99.18]
- BW721_01580: DNA-3-methyladenine glycosylase [K01246; EC 3.2.2.20]
- BW721_02270: uracil-DNA glycosylase [K21929; EC 3.2.2.27]
- BW721_06385: exodeoxyribonuclease [K01142; EC 3.1.11.2]
- BW721_02980: deoxyribonuclease IV [K01151; EC 3.1.21.2]
- BW721_05355: DNA polymerase I [K02335; EC 2.7.7.7]
- BW721_03050: single-stranded-DNA-specific exonuclease RecJ [K07462; EC 3.1.-.-]
- ligA (BW721_06640): DNA ligase (NAD(+)) LigA [K01972; EC 6.5.1.2]

The pathway described above: Base excision repair - Jeotgalibaca sp. PTS2502
KEGG pathway jep03410
Class: Genetic Information Processing > Replication and repair
